Organism: Hordeum vulgare
Source: MapMan bin assignment (PLAZA 5.0)

Genes assigned to this bin (1):
- Horvu_MOREX_7H01G100500

MapMan bin: Coenzyme metabolism > iron-sulfur cluster assembly machinery > plastidial SUF system > transfer phase > scaffold protein (SUF-A)
Identifier: 7.11.1.2.1
Parent bin: Coenzyme metabolism > iron-sulfur cluster assembly machinery > plastidial SUF system > transfer phase
